Protein glycosylation in Ruminiclostridium cellobioparum subsp. termitidis CT1112

Class: Protein modification. Proteins placed by automatic annotation (unreviewed entries).

Other members. Genes: CTER_4477 (S0FIE4)
